MapMan bin: RNA biosynthesis > organelle machinery > RNA polymerase activities > plastid-encoded RNA polymerase (PEP) complex > essential co-factor components > component PAP5/TAC12
Species: Cucumis sativus
Database: MapMan bin assignment (MapMan store resource 536)
Identifier: 15.6.1.2.2.5
Parent bin: RNA biosynthesis > organelle machinery > RNA polymerase activities > plastid-encoded RNA polymerase (PEP) complex > essential co-factor components

Genes assigned to this bin (1):
- csav3_6g052070
